Amino Acid Metabolism in Parageobacillus toebii NBRC 107807
Subsystem of EMBL GEMs Parageobacillus toebii NBRC 107807, a genome-scale metabolic model of Parageobacillus toebii NBRC 107807. It holds 5 reactions and 4 genes.
The model file names no subsystems; reactions are grouped by the subsystem or pathway that their identifiers have in BiGG, VMH, KEGG or MetaCyc, so a group may be only a fragment of its pathway.

- L-Alanine + H2O + Nicotinamide adenine dinucleotide → H+ + Nicotinamide adenine dinucleotide - reduced + Ammonium + Pyruvate in the cytosol. L-alanine dehydrogenase (EC 1.4.1.1), encoded by ald or ald.
- 2-Oxoglutarate + L-Glutamine + 2 H+ + Ferredoxin (reduced form 4:2) → 2 L-Glutamate + Ferredoxin (oxidized form 4:2) in the cytosol. Glutamate synthase (Ferredoxin), encoded by WP_062754805.1.
- N2-Acetyl-L-ornithine + L-Glutamate ⇌ N-Acetyl-L-glutamate + Ornithine in the cytosol. Ornithine transacetylase (EC 2.3.1.35), encoded by JTI59_RS03440.
- ATP + Coenzyme A + 4-Hydroxyphenylacetate → AMP + Diphosphate + 4 Hydroxyphenylacetyl CoA C29H42N7O18P3S in the cytosol. Phenylacetate-CoA ligase (hydroxyphenylacetate) (EC 6.2.1.-), encoded by paaK.
- Glyceraldehyde 3-phosphate + L-Glutamine + Alpha-D-Ribose 5-phosphate → L-Glutamate + H+ + 3 H2O + Phosphate + Pyridoxal 5'-phosphate in the cytosol. Pyridoxal-5-phosphate synthase, no gene assigned.

Genes: ald, WP_062754805.1, JTI59_RS03440, paaK